EMBL GEMs Caldibacillus debilis DSM 16016: Galactose metabolism
Organism: Caldibacillus debilis DSM 16016
4 reactions and 2 genes.
The model file names no subsystems; reactions are grouped by the subsystem or pathway that their identifiers have in BiGG, VMH, KEGG or MetaCyc, so a group may be only a fragment of its pathway.

reaction | equation | compartment | EC | gene rule | PMID
Galactose 1 phosphate uridylyltransferase | Alpha-D-Galactose 1-phosphate + H+ + UTP <-> Diphosphate + UDPgalactose | cytosol | 2.7.7.64 | WP_020153626.1 | -
Raffinose galactohydrolase | H2O + Raffinose -> D-Galactose + Sucrose | cytosol | 3.2.1.22 | WP_020156941.1 | -
Beta-glucuronidase (tryptophanyl) | H2O + Tryptophanyl-beta-D-glucuronide -> D-Glucuronate + H+ + L-Tryptophan | cytosol | - | - | -
Glucuronosyltransferase (tryptophanyl) | L-Tryptophan + UDP-D-glucuronate <-> UDP + Tryptophanyl-beta-D-glucuronide | cytosol | - | - | -

Genes: WP_020153626.1, WP_020156941.1